AGORA2 Bacillus megaterium SF185: Purine catabolism
Organism: Bacillus megaterium SF185
11 reactions and 14 genes.

1. 5aizc decarboxylase, EC 4.1.1.21
   5-amino-1-(5-phospho-D-ribosyl)imidazole-4-carboxylate + proton -> 5-amino-1-(5-phospho-D-ribosyl)imidazole + Carbon dioxide  (cytosol)
   Genes: (Bacillus_megaterium_SF185__.RAST.CDS.219 and Bacillus_megaterium_SF185__.RAST.CDS.218) or Bacillus_megaterium_SF185__.RAST.CDS.219 or Bacillus_megaterium_SF185__.RAST.CDS.218
   MetaNetX MNXR81638

2. adenosine hydrolase, EC 3.2.2.8
   Adenosine + Water -> Adenine + D-ribose  (cytosol)
   Genes: Bacillus_megaterium_SF185__.RAST.CDS.491 or Bacillus_megaterium_SF185__.RAST.CDS.1968
   MetaNetX MNXR68287

3. Purine-Nucleoside Phosphorylase (Deoxyadenosine), EC 2.4.2.1
   2-deoxyadenosine + hydrogenphosphate <-> 2-Deoxy-D-ribose 1-phosphate + Adenine  (cytosol)
   Genes: Bacillus_megaterium_SF185__.RAST.CDS.4568 or Bacillus_megaterium_SF185__.RAST.CDS.4953 or Bacillus_megaterium_SF185__.RAST.CDS.3048
   Rhea 27745; KEGG R02557; MetaNetX MNXR103344

4. Purine-Nucleoside Phosphorylase (Deoxyguanosine), EC 2.4.2.1, 2.4.2.4
   Deoxyguanosine + hydrogenphosphate <-> 2-Deoxy-D-ribose 1-phosphate + Guanine  (cytosol)
   Genes: Bacillus_megaterium_SF185__.RAST.CDS.4568 or Bacillus_megaterium_SF185__.RAST.CDS.3048 or Bacillus_megaterium_SF185__.RAST.CDS.4953
   Rhea 27741; KEGG R01969; MetaNetX MNXR103346

5. Purine-Nucleoside Phosphorylase (Deoxyinosine), EC 2.4.2.1, 2.4.2.4
   Deoxyinosine + hydrogenphosphate <-> 2-Deoxy-D-ribose 1-phosphate + Hypoxanthine  (cytosol)
   Genes: Bacillus_megaterium_SF185__.RAST.CDS.3048 or Bacillus_megaterium_SF185__.RAST.CDS.4953 or Bacillus_megaterium_SF185__.RAST.CDS.4568
   Rhea 27753; KEGG R02748; MetaNetX MNXR103348

6. Purine-Nucleoside Phosphorylase (Inosine), EC 2.4.2.1, 2.4.2.15
   Inosine + hydrogenphosphate <-> Hypoxanthine + alpha-D-Ribose 1-phosphate  (cytosol)
   Genes: Bacillus_megaterium_SF185__.RAST.CDS.4568 or Bacillus_megaterium_SF185__.RAST.CDS.3048 or Bacillus_megaterium_SF185__.RAST.CDS.4953
   Rhea 27649; KEGG R01863; MetaNetX MNXR103347

7. Purine-Nucleoside Phosphorylase (Guanosine), EC 2.4.2.1, 2.4.2.15
   Guanosine + hydrogenphosphate <-> Guanine + alpha-D-Ribose 1-phosphate  (cytosol)
   Genes: Bacillus_megaterium_SF185__.RAST.CDS.4953 or Bacillus_megaterium_SF185__.RAST.CDS.3048 or Bacillus_megaterium_SF185__.RAST.CDS.4568
   Rhea 13236; KEGG R02147; MetaNetX MNXR103345

8. Guanine Deaminase, EC 3.5.4.3
   Guanine + Water + proton -> Ammonium + Xanthine  (cytosol)
   Genes: Bacillus_megaterium_SF185__.RAST.CDS.907
   Rhea 14668; KEGG R01676; MetaNetX MNXR100464

9. Xanthine phosphoribosyltransferase, reversible, EC 2.4.2.22, 2.4.2.8
   Diphosphate + Xanthosine 5-phosphate <-> 5-Phospho-alpha-D-ribose 1-diphosphate + Xanthine  (cytosol)
   Genes: Bacillus_megaterium_SF185__.RAST.CDS.45 or Bacillus_megaterium_SF185__.RAST.CDS.1778
   MetaNetX MNXR70076

10. Xanthine:NAD+ Oxidoreductase, EC 1.17.1.4
   Water + Nicotinamide adenine dinucleotide + Xanthine -> proton + Nicotinamide adenine dinucleotide - reduced + Urate  (cytosol)
   Genes: Bacillus_megaterium_SF185__.RAST.CDS.3029 and Bacillus_megaterium_SF185__.RAST.CDS.3028 and Bacillus_megaterium_SF185__.RAST.CDS.3030
   MetaNetX MNXR5348

11. allantoinase, EC 3.5.2.5
   Allantoin + Water -> allantoate + proton  (cytosol)
   Genes: Bacillus_megaterium_SF185__.RAST.CDS.2479
   MetaNetX MNXR81659

Genes: Bacillus_megaterium_SF185__.RAST.CDS.219, Bacillus_megaterium_SF185__.RAST.CDS.218, Bacillus_megaterium_SF185__.RAST.CDS.491, Bacillus_megaterium_SF185__.RAST.CDS.1968, Bacillus_megaterium_SF185__.RAST.CDS.2479, Bacillus_megaterium_SF185__.RAST.CDS.907, Bacillus_megaterium_SF185__.RAST.CDS.4568, Bacillus_megaterium_SF185__.RAST.CDS.4953, Bacillus_megaterium_SF185__.RAST.CDS.3048, Bacillus_megaterium_SF185__.RAST.CDS.45, Bacillus_megaterium_SF185__.RAST.CDS.1778, Bacillus_megaterium_SF185__.RAST.CDS.3029, Bacillus_megaterium_SF185__.RAST.CDS.3028, Bacillus_megaterium_SF185__.RAST.CDS.3030